Organism: Lactuca sativa
Source: MapMan bin assignment (PLAZA 5.0)

Genes assigned to this bin (2):
- Lsat_1_v5_gn_3_120800
- Lsat_1_v5_gn_5_5781

MapMan bin: External stimuli response > pathogen > effector-triggered immunity (ETI) network > regulatory protein (NDR1)
Identifier: 26.9.2.3
Parent bin: External stimuli response > pathogen > effector-triggered immunity (ETI) network
